Reactions with no subsystem in Pseudonocardia autotrophica DSM 43083
Subsystem of EMBL GEMs Pseudonocardia autotrophica DSM 43083, a genome-scale metabolic model of Pseudonocardia autotrophica DSM 43083. It holds 22 reactions and 15 genes.

1. Alcohol dehydrogenase (propanol), EC 1.1.1.202
   NAD+ + 1-Propanol <=> H+ + NADH + Propanal  (cytosol)
   Genes: WP_073576638.1 or WP_073576909.1

2. Arsenate reductase (thioredoxin), EC 1.20.4.4
   Arsenate + Reduced thioredoxin => Arsenite + H2O + Oxidized thioredoxin  (cytosol)
   Genes: WP_073575142.1

3. Cystathionine b synthase
   L-Homocysteine + L-Serine => H2O + L Cystathionine  (cytosol)

4. Cystathionine g lyase
   H2O + L Cystathionine => 2-Oxobutanoate + L-Cysteine + Ammonium  (cytosol)
   Genes: WP_073577083.1

5. Cysteine lyase (nadph)
   L-Cysteine + H+ + NADPH => L-Alanine + Hydrogen sulfide + NADP+  (cytosol)
   Genes: WP_073578136.1

6. Biomass reaction
   0.000215957 10-Formyltetrahydrofolate + 0.497466 L-Alanine + 0.000215957 S-Adenosyl-L-methionine + 0.286451 L-Arginine + 0.233442 L-Asparagine + 0.233442 L-Aspartate + 52.4155 ATP + 0.00504062 Calcium + 0.00504062 Chloride + 0.000557809 CoA + 9.68419e-05 Co2+ + 0.129292 CTP + 0.000686609 Cu2+ + 0.0886878 L-Cysteine + 0.0253397 DATP + 0.0261638 DCTP + 0.0261638 DGTP + 0.0253397 DTTP + 0.000215957 FAD + 0.00650293 Fe2+ + 0.00756142 Fe3+ + 0.254849 L-Glutamine + 0.254849 L-Glutamate + 0.59329 Glycine + 0.208303 GTP + 47.0666 H2O + 0.0917461 L-Histidine + 0.281354 L-Isoleucine + 0.189029 Potassium + 0.436303 L-Leucine + 0.332324 L-Lysine + 0.148832 L-Methionine + 0.00840103 Magnesium + 0.000215957 5,10-Methylenetetrahydrofolate + 0.000669178 Mn2+ + 9.68419e-05 Menaquinol 8 + 0.00177318 NAD+ + 0.000432883 NADP+ + 0.179414 L-Phenylalanine + 0.214074 L-Proline + 0.000215957 Pyridoxal 5'-phosphate + 0.000215957 Riboflavin + 0.208977 L-Serine + 0.004201 Sulfate + 0.000215957 5,6,7,8-Tetrahydrofolate + 0.000215957 Thiamine diphosphate + 0.245675 L-Threonine + 0.0550478 L-Tryptophan + 0.133541 L-Tyrosine + 0.0968419 Undecaprenyl-diphospho-N-acetylmuramoyl-(N-acetylglucosamine)-L-ala-D-glu-meso-2,6-diaminopimeloyl-D-ala-D-ala + 0.139553 UTP + 0.409798 L-Valine + 0.000330231 Zinc => 52.2462 ADP + 52.2462 H+ + 52.242 Phosphate + 0.749462 Diphosphate  (cytosol)

7. 3 hydroxyacyl CoA dehydratase  3 hydroxydodecanoyl CoA
   (S)-3-Hydroxydodecanoyl-CoA <=> H2O + Trans Dodec 2 enoyl CoA  (cytosol)
   Genes: WP_073577283.1

8. NAD(P)H-flavin oxidoreductase, EC 1.5.1.39
   Reduced FMN + NADP+ => FMN + H+ + NADPH  (cytosol)
   Genes: WP_073576623.1

9. Glutaredoxin reductase, EC 1.8.4.2
   Glutaredoxin (oxidized) + 2 Reduced glutathione => Glutaredoxin (reduced) + Oxidized glutathione  (cytosol)
   Genes: WP_062400572.1

10. 3 hydroxyacyl CoA dehydrogenase  acetoacetyl CoA
   Acetoacetyl-CoA + H+ + NADH <=> NAD+ + S 3 Hydroxybutyryl CoA  (cytosol)
   Genes: WP_073578495.1

11. 3 hydroxyacyl CoA dehydratase  3 hydroxybutanoyl CoA
   S 3 Hydroxybutyryl CoA <=> Crotonoyl-CoA + H2O  (cytosol)
   Genes: WP_073577283.1

12. Acetohydroxy acid isomeroreductase, EC 1.1.1.86
   (S)-2-Acetolactate + H+ + NADPH => (R)-2,3-Dihydroxy-3-methylbutanoate + NADP+  (cytosol)
   Genes: WP_062397153.1

13. 3-ketoacyl-CoA thiolase, EC 2.3.1.9
   3-Oxohexanoyl-CoA + CoA => Acetyl-CoA + Butanoyl-CoA  (cytosol)
   Genes: WP_073574551.1 or WP_073576814.1

14. Hydroxymethylglutaryl CoA synthase (ir), EC 2.3.3.10
   Acetoacetyl-CoA + Acetyl-CoA + H2O => CoA + H+ + Hydroxymethylglutaryl CoA  (cytosol)

15. 3-ketoacyl-CoA thiolase, EC 2.3.1.9
   3-Oxooctanoyl-CoA + CoA => Acetyl-CoA + Hexanoyl-CoA (n-C6:0CoA)  (cytosol)
   Genes: WP_073574551.1 or WP_073576814.1

16. 3-ketoacyl-CoA thiolase, EC 2.3.1.9
   3-Oxodecanoyl-CoA + CoA => Acetyl-CoA + Octanoyl-CoA (n-C8:0CoA)  (cytosol)
   Genes: WP_073574551.1 or WP_073576814.1

17. 3-ketoacyl-CoA thiolase, EC 2.3.1.9
   3-Oxododecanoyl-CoA + CoA => Acetyl-CoA + Decanoyl-CoA (n-C10:0CoA)  (cytosol)
   Genes: WP_073574551.1 or WP_073576814.1

18. 3-ketoacyl-CoA thiolase, EC 2.3.1.9
   3-Oxotetradecanoyl-CoA + CoA => Acetyl-CoA + Dodecanoyl-CoA (n-C12:0CoA)  (cytosol)
   Genes: WP_073574551.1 or WP_073576814.1

19. 3-ketoacyl-CoA thiolase, EC 2.3.1.9
   3-Oxohexadecanoyl-CoA + CoA => Acetyl-CoA + Tetradecanoyl-CoA (n-C14:0CoA)  (cytosol)
   Genes: WP_073574551.1 or WP_073576814.1

20. Phosphoglycerate mutase, EC 5.4.2.12
   3-Phospho-D-glycerate <=> D-Glycerate 2-phosphate  (cytosol)
   Genes: WP_073578024.1

21. PPGKr, EC 3.1.3.9
   D-Glucose 6-phosphate + H2O => D-Glucose + Phosphate  (cytosol)
   Genes: WP_073574944.1

22. Xylose isomerase, EC 5.3.1.5
   D-Fructose => D-Glucose  (cytosol)
   Genes: WP_073575597.1